Organism: Acetivibrio ethanolgignens. Proteins placed by automatic annotation (unreviewed entries).

Other members. Genes: efp (ASU35_00710, A0A0V8QK22)

Pathway: polypeptide chain elongation (protein biosynthesis) in Acetivibrio ethanolgignens.
